Microdochium bolleyi J235TASD1 v1.0 (Micbo1)
============================================

Carbohydrate-active enzymes of this genome, by CAZy family (JGI protein ids).
Taxonomy ID: 196109
Lineage: cellular organisms; Eukaryota; Opisthokonta; Fungi; Dikarya; Ascomycota; saccharomyceta; Pezizomycotina; leotiomyceta; sordariomyceta; Sordariomycetes; Xylariomycetidae; Xylariales; Microdochiaceae; Microdochium
PMID: 27125481
Glycoside Hydrolases (GH) in 290 proteins; GlycosylTransferases (GT) in 114 proteins; Polysaccharide Lyases (PL) in 10 proteins; Carbohydrate Esterases (CE) in 38 proteins; Auxiliary Activitys (AA) in 74 proteins; Carbohydrate-Binding Modules (CBM) in 82 proteins

GH1
  219749
  234402
  115902
  145166
GH2
  218576
  122651
  180447
  143399
  195482
  217775
  166515
  189160
  187735
  149850
  187365
GH3
  190251
  152287
  221753
  188415
  227177
  213753
  201558
  186948
  126353
  187052
  216220
  188908
  145344
  212904
  181646
  185176
  194513
  210536
  193197
  127466
  156825
  220483
GH5
  151946
  229972
  227076
  103010
  74386
  136235
  184129
  189260
  236874
  208605
  157478
  138276
  185039
  215373
  211459
  231815
GH6
  188143
GH7
  206097
  150725
GH10
  226982
  120670
GH10+CBM1
  189812
GH11
  96460
  212849
  220584
GH12
  209866
  198259
  186951
  197538
GH13
  191129
  161661
  165904
  156615
  233183
GH13+GH133
  188771
GH15
  143787
GH15+CBM20
  129911
GH16
  184483
  158544
  217139
  54169
  162275
  131082
  196544
  193242
  159730
  188786
  158534
  9454
  126116
  167038
GH17
  161920
  171718
  231072
  164101
  162640
  205446
GH18
  128523
  160810
  164507
  214468
  225016
  221863
  159897
  152508
  152375
  212778
  194590
  158920
  166363
GH20
  188789
  168579
GH24
  215909
GH27
  218264
GH27+CBMnc
  190401
GH28
  225564
  169195
  151855
GH29
  223967
  214734
  186029
GH31
  152430
  189511
  232907
  136375
  210960
  147769
  140161
  188103
GH32
  148934
  182445
GH33
  221421
GH35
  181928
  186559
  190416
  204639
GH36
  188814
  134779
  216546
GH37
  146832
  224130
GH38
  217277
  236529
GH39
  108255
GH43
  177997
  12241
  217813
  237211
  181080
  216595
  176652
  237554
  185139
  209742
  213809
GH43+CBM35
  120523
  124035
GH43+CBM6
  152335
GH43+CBM91
  216721
  120605
  233120
  127994
GH43+CBMnc
  123982
GH43+GH43
  203533
GH45
  149001
GH47
  147403
  134511
  187235
  223725
  213505
  187502
  234821
  160151
  145852
  118862
  189237
GH51
  219574
  210855
GH53
  209875
GH54+CBM42
  215423
GH55
  149563
  158298
  220875
  173713
  192303
  173664
GH62+CBM1
  125234
GH63
  188144
GH64
  124500
  192192
  223160
  193687
  200352
GH67
  124053
GH71
  200599
  180527
GH71+CBM24+CBM24
  215067
GH72
  142252
  191175
  234185
GH72+CBM43
  165228
  188120
GH74+CBM1
  209997
GH75
  157780
GH76
  192593
  226040
  115693
  149749
  190184
  116200
  196227
  183041
  187726
  192986
GH78
  118629
  203688
  211679
  216040
  149934
  221777
  186522
  215679
  115474
  203654
GH79
  163046
  219651
  203689
GH81
  209261
GH88
  212649
  218759
GH92
  224597
  213529
GH93
  210893
  103223
  219931
  214895
GH94
  16294
GH95
  205239
  223084
GH105
  193157
  232086
GH114
  237179
  207038
GH115
  215836
  146391
  223221
GH125
  230843
  164815
  212309
  164816
GH127
  195006
GH128
  218085
  161790
  112300
  122634
  156321
  155652
GH131
  212247
GH132
  201061
  61852
GH142
  150288
GH146
  123408
GH152
  158827
GH154
  145935
  218755
  121839
GH162
  189021
GHnc
  171017
  175816
  220044
  200507
  163172
  142816
GT1
  203790
  158523
  169247
  208859
  195801
  148380
  231209
  219974
  232586
  123424
  101747
  151936
  152921
  184542
  178038
GT2
  147135
  143865
  128912
  134425
  126112
  31023
  183184
  152859
  125981
  236195
  192684
  233258
  167272
  143873
  186038
  25673
GT3
  160361
GT4
  126946
  142184
  164954
  113946
  152573
  165855
GT8
  233119
  173993
  140074
GT15
  143415
  189798
  131516
  146083
  123091
GT17
  162069
GT20
  164795
  30614
  184209
GT21
  233048
GT22
  147565
  151256
  191928
  166215
GT24
  137185
GT25
  181341
GT31
  177502
  236434
  200068
  150237
  163035
GT32
  163666
  158553
  235254
GT33
  197502
GT34
  1592
  27197
GT35
  201058
GT39
  189570
  144122
  4510
GT41
  117663
GT48
  71673
GT50
  134673
GT55
  277
GT57
  131322
  230316
GT58
  209908
GT59
  151408
GT61
  20330
GT62
  130711
  15765
  192359
  158836
  119453
GT66
  194962
GT69
  17833
  158143
GT76
  235789
GT90
  234707
  159712
  166773
  165319
  195376
  158517
GTnc
  166316
  179839
  186738
  120000
  134128
  57705
  156899
  163827
  146255
  190978
  126930
  154268
  144609
  206685
  181211
  226473
  73562
  70498
PL1
  206284
  186531
PL3
  125253
  211623
PL4
  181751
  198299
  154187
PL9
  128231
PL26
  190435
PL42
  201503
CE1
  180514
CE3+CBM1
  181977
  212975
CE4
  135665
  168747
  214129
  158069
CE4+CBM18
  226531
  126791
  111182
CE5
  215010
  154510
  190534
  226440
  163765
  100208
  194043
  169951
  156136
  181278
  221546
  208154
  123510
  107842
CE8
  201894
  123295
CE8+CE8+CE8+CE8
  124615
CE9
  2698
CE12
  177646
  122660
CE16
  126835
  212333
  223168
CEnc
  215560
  214807
CEnc+CBM1
  150186
AA1
  113837
  229963
  224578
  194666
  126834
  168857
  34947
  183325
  221363
  181909
  221305
  182502
  176182
  226324
AA2
  214279
  211539
  114101
  182107
AA3
  151119
  139374
  189331
  161840
  218441
  183230
  56500
  148353
  154203
  178042
  168831
  231693
  236426
  235195
  224603
  216232
  148358
AA4
  215700
AA5
  124031
  169570
  150644
  231057
AA6
  137397
AA7
  137489
AA8
  108740
AA8+AA3+CBM1
  209370
AA9
  186329
  220923
  230468
  160188
  123936
  233540
  201619
  178015
  103071
  199478
  233943
  225271
  182433
  219317
  208266
  98438
  127251
AA9+CBM1
  226378
  209616
  182779
  127571
  195966
AA11
  50644
  156294
  217333
  208177
AA12
  229576
AA13+CBM20
  232912
AA16
  230030
CBM1
  176189
  201646
CBM1+GH10
  196374
CBM1+GH5
  183922
CBM13
  176332
  197264
  207437
CBM18+CBM18+CBM18+CE4
  162003
CBM18+CBM18+CBM18+GH18
  128947
CBM18+CBM18+GH18
  150825
CBM18+CE4
  187851
CBM18+GH16
  137923
CBM18+GH18
  127850
  218298
  213428
CBM21
  47057
CBM35+GH26
  224237
CBM48
  192203
CBM48+GH13
  234918
CBM50
  182721
  208554
  127286
CBM50+CBM18+GH18
  125215
  151809
  128181
CBM50+CBM50
  179765
CBM50+CBM50+CBM18+GH18
  184515
  127692
  216143
  226918
  220466
CBM50+CBM50+CBM50
  121333
  154597
  108105
  184765
  185119
CBM50+CBM50+CBM50+CBM18
  203917
CBM50+CBM50+CBM50+CBM50
  128179
  185706
  220486
CBM50+CBM50+CBM50+CBM50+CBM50
  150822
CBM50+CBM50+GH55
  154601
CBMnc
  133101